A KEGG organism pathway
Organism: Methylorubrum extorquens DM4 (Prokaryotes > Bacteria > Alphaproteobacteria > Methylorubrum)
Genes are placed on KEGG's reference pathway by orthology. The organism may not use every step.

Reactions:
* 2,5-Dichloro-carboxymethylenebut-2-en-4-olide => 2,5-Dichloro-4-oxohex-2-enedioate. 2,5-Dichloro-carboxymethylenebut-2-en-4-olide + H2O <=> 2,5-Dichloro-4-oxohex-2-enedioate (R06835, EC 3.1.1.45). Catalysed by carboxymethylenebutenolidase: METDI2487.
* Chloroacetic acid => Glycolate. Chloroacetic acid + H2O <=> Glycolate + Hydrochloric acid (R05287, EC 3.8.1.2, 3.8.1.3). Catalysed by 2-haloacid dehalogenase: METDI4087; haloacetate dehalogenase: METDI4852.
* cis-2-Chloro-4-carboxymethylenebut-2-en-1,4-olide => 2-Chloromaleylacetate. cis-2-Chloro-4-carboxymethylenebut-2-en-1,4-olide + H2O <=> 2-Chloromaleylacetate (R05511, EC 3.1.1.45). Catalysed by carboxymethylenebutenolidase: METDI2487.
* trans-4-Carboxymethylenebut-2-en-4-olide => 2-Maleylacetate. trans-4-Carboxymethylenebut-2-en-4-olide + H2O <=> 2-Maleylacetate (R06838, EC 3.1.1.45). Catalysed by carboxymethylenebutenolidase: METDI2487.
* cis-4-Carboxymethylenebut-2-en-4-olide => 2-Maleylacetate. cis-4-Carboxymethylenebut-2-en-4-olide + H2O <=> 2-Maleylacetate (R03893, EC 3.1.1.45). Catalysed by carboxymethylenebutenolidase: METDI2487.
* Protoanemonin => cis-Acetylacrylate. Protoanemonin + H2O <=> cis-Acetylacrylate (R05510, EC 3.1.1.45). Catalysed by carboxymethylenebutenolidase: METDI2487.
* 4-Chlorocatechol => 5-Chloro-2-hydroxymuconic semialdehyde. 4-Chlorocatechol + Oxygen <=> 5-Chloro-2-hydroxymuconic semialdehyde (R05406, EC 1.13.11.2). Catalysed by catechol 2,3-dioxygenase: METDI4467, METDI5054.
* 2,3,5-Trichlorodienelactone => 2,3,5-Trichloromaleylacetate. 2,3,5-Trichlorodienelactone + H2O <=> 2,3,5-Trichloromaleylacetate (R09136, EC 3.1.1.45). Catalysed by carboxymethylenebutenolidase: METDI2487.

Compounds on the reference map, across all species:
CO2; Succinate; Catechol; Phenol; Glycolate; Hydroquinone; 2-Hydroxymuconate semialdehyde; Benzene; 4-Chlorophenol; 2-Maleylacetate; 4-Chlorocatechol; Pentachlorophenol; 2,4-Dichlorophenol; Benzene-1,2,4-triol; 3,5-Dichlorocatechol; Tetrachlorohydroquinone; 2-Chloro-cis,cis-muconate; 3-Chloro-cis,cis-muconate; 2,4-Dichlorophenoxyacetate; 2,4-Dichloro-cis,cis-muconate; cis-1,2-Dihydrobenzene-1,2-diol; cis-4-Carboxymethylenebut-2-en-4-olide; 2-Chloro-2,5-dihydro-5-oxofuran-2-acetate; cis-2-Chloro-4-carboxymethylenebut-2-en-1,4-olide; trans-2-Chloro-4-carboxymethylenebut-2-en-1,4-olide; 3-Chlorocatechol; 6-Chlorobenzene-1,2,4-triol; 2-Chloromaleylacetate; 1,2,4-Trichlorobenzene; gamma-Pentachlorocyclohexene; 1,3,4,6-Tetrachloro-1,4-cyclohexadiene; 2,4,5-Trichloro-2,5-cyclohexadiene-1-ol; 2,5-Dichloro-2,5-cyclohexadiene-1,4-diol; 2,5-Dichlorohydroquinone; Chlorohydroquinone; 2,5-Dichlorophenol; cis,cis-4-Hydroxymuconic semialdehyde; Chloroacetic acid; beta-1,2,3,4,5,6-Hexachlorocyclohexane; delta-3,4,5,6-Tetrachlorocyclohexene; Chlorobenzene; Lindane; 4-Chlorophenoxyacetate; 5-Chloro-2-hydroxymuconic semialdehyde; Protoanemonin; cis-Acetylacrylate; 1,4-Dichlorobenzene; 3,6-Dichloro-cis-1,2-dihydroxycyclohexa-3,5-diene; 3,6-Dichlorocatechol; 2,5-Dichloro-cis,cis-muconate; 2,6-Dichlorophenol; 2,6-Dichlorohydroquinone; 2,4,6-Trichlorophenol; 2,3,6-Trichlorohydroquinone; 2,4,5-Trichlorophenoxyacetic acid; 2,4,5-Trichlorophenol; 5-Chloro-1,2,4-trihydroxybenzene; 2-Hydroxy-1,4-benzoquinone; 5,6-Dichloro-1,3-cyclohexadiene; 3,4,6-Trichlorocatechol; 3,4,6-Trichloro-cis-1,2-dihydroxycyclohexa-3,5-diene; 2,3,5-Trichloro-cis,cis-muconate; 2,5-Dichloro-carboxymethylenebut-2-en-4-olide; 2,5-Dichloro-4-oxohex-2-enedioate; 2-Chloro-3-oxoadipate; 3-Chloro-cis-1,2-dihydroxycyclohexa-3,5-diene; trans-4-Carboxymethylenebut-2-en-4-olide; 2,4-Dichloroaniline; 4-Chloroaniline; beta-2,3,4,5,6-Pentachlorocyclohexanol; beta-2,3,5,6-Tetrachloro-1,4-cyclohexanediol; 3-Chloro-2-hydroxymuconic semialdehyde; 1,2,3,4-Tetrachlorobenzene; cis-Chlorobenzene dihydrodiol; Tetrachlorocatechol; Tetrachloro-cis,cis-muconate; 2,3,5-Trichlorodienelactone; 2,3,5-Trichloromaleylacetate; 2,4-Dichloro-3-oxoadipate; Chloranil; 2,6-Dichloro-p-benzoquinone; 2,5-Dichloro-p-benzoquinone; 5-Chloro-2-hydroxy-p-benzoquinone

Name of this pathway: Chlorocyclohexane and chlorobenzene degradation - Methylorubrum extorquens DM4
KEGG pathway mdi00361
Class: Metabolism > Xenobiotics biodegradation and metabolism

Related pathways:
* Citrate cycle (TCA cycle); Benzoate degradation; Glyoxylate and dicarboxylate metabolism
